One subsystem of 2741495.3 (emmamglass/ProbioticsAndWomensHealth), a genome-scale metabolic model of Sphingomonas hominis: 6 reactions and 12 genes.
The model file names no subsystems; reactions are grouped by the subsystem or pathway that their identifiers have in BiGG, VMH, KEGG or MetaCyc, so a group may be only a fragment of its pathway.
Gene identifiers with a prefix, such as mhey:H2LOC_016615, appear to be sequence matches in KEGG and can belong to other species.

1. Chloroacetic acid halidohydrolase, EC 3.8.1.2, 3.8.1.3
   Chloroacetic acid + H2O ⇌ Cl- + Glycolate + H+  (cytosol)
   Genes: mhey:H2LOC_016615 or pns:A9D12_07530 or msr:AU15_05540 or phs:C2L64_40995 or malu:KU6B_07070 or spau:DRN02_011545

2. 4-carboxymethylenebut-2-en-4-olide lactonohydrolase, EC 3.1.1.45
   trans-4-Carboxymethylenebut-2-en-4-olide + H2O ⇌ Maleylacetate + H+  (cytosol)
   Genes: emv:HQR01_05710 or thc:TCCBUS3UF1_17280 or cari:FNU76_14295 or cvc:BKX93_06815 or ccx:COCOR_00285 or span:AWL63_08970

3. 4-Carboxymethylenebut-2-en-4-olide lactonohydrolase, EC 3.1.1.45
   4-Carboxymethylenebut-2-en-4-olide + H2O ⇌ H+ + Maleylacetate  (cytosol)
   Genes: emv:HQR01_05710 or thc:TCCBUS3UF1_17280 or cari:FNU76_14295 or cvc:BKX93_06815 or ccx:COCOR_00285 or span:AWL63_08970

4. 4-carboxymethylenebut-2-en-4-olide lactonohydrolase, EC 3.1.1.45
   2,5-Dichloro-carboxymethylenebut-2-en-4-olide + H2O → 2,5-Dichloro-4-oxohex-2-enedioate + H+  (cytosol)
   Genes: emv:HQR01_05710 or thc:TCCBUS3UF1_17280 or cari:FNU76_14295 or cvc:BKX93_06815 or ccx:COCOR_00285 or span:AWL63_08970

5. 2,3,5-trichlorodienelactone lactonohydrolase, EC 3.1.1.45
   2,3,5-Trichlorodienelactone + H2O → 2,3,5-Trichloromaleylacetate + H+  (cytosol)
   Genes: emv:HQR01_05710 or thc:TCCBUS3UF1_17280 or cari:FNU76_14295 or cvc:BKX93_06815 or ccx:COCOR_00285 or span:AWL63_08970

6. Protoanemonin lactonohydrolase, EC 3.1.1.45
   Protoanemonin + H2O ⇌ cis-Acetylacrylate + H+  (cytosol)
   Genes: emv:HQR01_05710 or thc:TCCBUS3UF1_17280 or cari:FNU76_14295 or cvc:BKX93_06815 or ccx:COCOR_00285 or span:AWL63_08970

Genes: mhey:H2LOC_016615, pns:A9D12_07530, msr:AU15_05540, phs:C2L64_40995, malu:KU6B_07070, spau:DRN02_011545, emv:HQR01_05710, thc:TCCBUS3UF1_17280, cari:FNU76_14295, cvc:BKX93_06815, ccx:COCOR_00285, span:AWL63_08970

Subsystem: Chlorocyclohexane and chlorobenzene degradation